GMP biosynthesis via salvage pathway in Brucella rhizosphaerae

Class: Purine metabolism. Proteins placed by automatic annotation (unreviewed entries).

Sub-pathway: GMP from guanine
Step 1 of 1: hypoxanthine phosphoribosyltransferase (EC 2.4.2.8); xanthine phosphoribosyltransferase (EC 2.4.2.22). Genes: gpt (CEV32_0473, A0A256FI69)
  GMP + diphosphate = guanine + 5-phospho-alpha-D-ribose 1-diphosphate [RHEA:25424]
  IMP + diphosphate = hypoxanthine + 5-phospho-alpha-D-ribose 1-diphosphate [RHEA:17973]
  XMP + diphosphate = xanthine + 5-phospho-alpha-D-ribose 1-diphosphate [RHEA:10800]
